Organism: Liparis tanakae. Proteins placed by automatic annotation (unreviewed entries).

Member: gluconokinase (EC 2.7.1.12). Genes: Idnk (EYF80_009176, A0A4Z2ISU0)
  D-gluconate + ATP = 6-phospho-D-gluconate + ADP + H(+) [RHEA:19433]

Pathway: D-gluconate degradation (carbohydrate acid metabolism) in Liparis tanakae.
